Glycerophospholipid metabolism in Rugamonas apoptosis

Class: Membrane lipid metabolism. Proteins placed by automatic annotation (unreviewed entries).

Member: glycerol-3-phosphate dehydrogenase [NAD(P)(+)] (EC 1.1.1.94); glycerol-3-phosphate dehydrogenase (NAD(+)) (EC 1.1.1.8). Genes: gpsA (H3H39_01445, A0A7W2F5Y7)
  sn-glycerol 3-phosphate + NAD(+) = dihydroxyacetone phosphate + NADH + H(+) [RHEA:11092]
  sn-glycerol 3-phosphate + NADP(+) = dihydroxyacetone phosphate + NADPH + H(+) [RHEA:11096]
